Biotin biosynthesis in Stachybotrys chartarum IBT 7711

Class: Cofactor biosynthesis. Proteins placed by automatic annotation (unreviewed entries).

Other members. Genes: S7711_00135 (A0A084B3J4), S7711_07179 (A0A084BAJ8)
